Pathway: Benzoate degradation - Salinirubellus salinus
KEGG pathway ssai00362
Organism: Salinirubellus salinus (Prokaryotes > Archaea > Methanobacteriota > Salinirubellus)
Genes are placed on KEGG's reference pathway by orthology. The organism may not use every step.
Class: Metabolism > Xenobiotics biodegradation and metabolism

Reactions
- Catechol => 2-Hydroxymuconate semialdehyde. Catechol + Oxygen <=> 2-Hydroxymuconate semialdehyde (R00816, EC 1.13.11.2). Catalysed by catechol 2,3-dioxygenase: N0B31_07075.
- 3-Oxoadipyl-CoA => Succinyl-CoA + Acetyl-CoA. Succinyl-CoA + Acetyl-CoA <=> CoA + 3-Oxoadipyl-CoA (R00829, EC 2.3.1.16). Catalysed by acetyl-CoA acyltransferase: N0B31_06590, N0B31_07685.
- 3-Oxopimeloyl-CoA => Glutaryl-CoA. 3-Oxopimeloyl-CoA + CoA <=> Glutaryl-CoA + Acetyl-CoA (R05586, EC 2.3.1.16). Catalysed by acetyl-CoA acyltransferase: N0B31_06590, N0B31_07685.
- Glutaryl-CoA => Crotonoyl-CoA. Glutaryl-CoA + Electron-transferring flavoprotein <=> Crotonoyl-CoA + Reduced electron-transferring flavoprotein + CO2 (R02488, EC 1.3.8.6). Catalysed by glutaryl-CoA dehydrogenase: N0B31_13785.
- (S)-3-Hydroxybutanoyl-CoA => Acetoacetyl-CoA. (S)-3-Hydroxybutanoyl-CoA + NADP+ <=> Acetoacetyl-CoA + NADPH + H+ (R01976, EC 1.1.1.157). Catalysed by 3-hydroxybutyryl-CoA dehydrogenase: N0B31_03635.
- Acetoacetyl-CoA => Acetyl-CoA. 2 Acetyl-CoA <=> CoA + Acetoacetyl-CoA (R00238, EC 2.3.1.16, 2.3.1.9). Catalysed by acetyl-CoA C-acetyltransferase: N0B31_00985, N0B31_01015, N0B31_05295, N0B31_07740, N0B31_14370, N0B31_14775, N0B31_19365, N0B31_20425; acetyl-CoA acyltransferase: N0B31_06590, N0B31_07685.
- 3-Sulfocatechol => 2-Hydroxymuconate. 3-Sulfocatechol + Oxygen + H2O <=> 2-Hydroxymuconate + Sulfite (R07795, EC 1.13.11.2). Catalysed by catechol 2,3-dioxygenase: N0B31_07075.
